L-arabinan degradation in Adhaeribacter rhizoryzae

Class: Glycan metabolism. Proteins placed by automatic annotation (unreviewed entries).

Other members. Genes: F0145_20815 (A0A5M6D164)
